Dimethylallyl diphosphate biosynthesis in Corynebacterium vitaeruminis DSM 20294

Class: Isoprenoid biosynthesis. Proteins placed by automatic annotation (unreviewed entries).

Sub-pathway: dimethylallyl diphosphate from (2E)-4-hydroxy-3-methylbutenyl diphosphate
Step 1 of 1: 4-hydroxy-3-methylbut-2-enyl diphosphate reductase (EC 1.17.7.4). Genes: ispH (B843_05095, W5Y7E9)
  isopentenyl diphosphate + 2 oxidized [2Fe-2S]-[ferredoxin] + H2O = (2E)-4-hydroxy-3-methylbut-2-enyl diphosphate + 2 reduced [2Fe-2S]-[ferredoxin] + 2 H(+) [RHEA:24488]
  dimethylallyl diphosphate + 2 oxidized [2Fe-2S]-[ferredoxin] + H2O = (2E)-4-hydroxy-3-methylbut-2-enyl diphosphate + 2 reduced [2Fe-2S]-[ferredoxin] + 2 H(+) [RHEA:24825]

Sub-pathway: dimethylallyl diphosphate from isopentenyl diphosphate
Step 1 of 1: isopentenyl-diphosphate Delta-isomerase (EC 5.3.3.2). Genes: idi (B843_09605, W5Y1Z6)
  isopentenyl diphosphate = dimethylallyl diphosphate [RHEA:23284]
